# Porphyrin metabolism - Staphylococcus sp. AntiMn-1
KEGG pathway stap00860
Organism: Staphylococcus sp. AntiMn-1 (Prokaryotes > Bacteria > Bacilli > Staphylococcus)
Derived from the reference map by orthology, which does not show that the pathway is active here.
Only part of this genome's gene assignments is listed here.
Class: Metabolism > Metabolism of cofactors and vitamins

Heme biosynthesis, bacteria, glutamyl-tRNA => coproporphyrin III => heme (module M00926, partly present)
(1) L-Glutamyl-tRNA(Glu) => (S)-4-Amino-5-oxopentanoate. L-Glutamyl-tRNA(Glu) + NADPH + H+ <=> (S)-4-Amino-5-oxopentanoate + tRNA(Glu) + NADP+ (R04109, EC 1.2.1.70). Catalysed by glutamyl-tRNA reductase: AOB58_274.
(2) (S)-4-Amino-5-oxopentanoate => 5-Aminolevulinate. Reaction R02272.
(3) 5-Aminolevulinate => Porphobilinogen. 2 5-Aminolevulinate <=> Porphobilinogen + 2 H2O (R00036, EC 4.2.1.24). Catalysed by porphobilinogen synthase: AOB58_278.
(4) Porphobilinogen => Hydroxymethylbilane. 4 Porphobilinogen + H2O <=> Hydroxymethylbilane + 4 Ammonia (R00084, EC 2.5.1.61). Catalysed by hydroxymethylbilane synthase: AOB58_276.
(5) Hydroxymethylbilane => Uroporphyrinogen III. Hydroxymethylbilane <=> Uroporphyrinogen III + H2O (R03165, EC 4.2.1.75). Catalysed by uroporphyrinogen-III synthase: AOB58_277.
(6) Uroporphyrinogen III => Coproporphyrinogen III. Uroporphyrinogen III <=> Coproporphyrinogen III + 4 CO2 (R03197, EC 4.1.1.37). Catalysed by uroporphyrinogen decarboxylase: AOB58_147.
(7) Coproporphyrinogen III => Coproporphyrin III. Coproporphyrinogen III + 3 Oxygen <=> Coproporphyrin III + 3 Hydrogen peroxide (R04178, EC 1.3.3.15). Catalysed by protoporphyrinogen/coproporphyrinogen III oxidase: AOB58_149.
(8) Coproporphyrin III => Fe-coproporphyrin III. Reaction R11329.
(9) Fe-coproporphyrin III => Heme. Fe-coproporphyrin III + 2 Hydrogen peroxide <=> Heme + 2 CO2 + 4 H2O (R11522, EC 1.3.98.5). Catalysed by hydrogen peroxide-dependent heme synthase: AOB58_1342.

Further reactions
* Protoporphyrinogen IX => Protoporphyrin. Protoporphyrinogen IX + 3 Oxygen <=> Protoporphyrin + 3 Hydrogen peroxide (R03222, EC 1.3.3.4). Catalysed by protoporphyrinogen/coproporphyrinogen III oxidase: AOB58_149.
* Sirohydrochlorin => Siroheme. Siroheme + 2 H+ <=> Fe2+ + Sirohydrochlorin (R02864, EC 4.99.1.4). Catalysed by sirohydrochlorin ferrochelatase: AOB58_1722.
* Uroporphyrinogen I => Coproporphyrinogen I. Uroporphyrinogen I <=> Coproporphyrinogen I + 4 CO2 (R04972, EC 4.1.1.37). Catalysed by uroporphyrinogen decarboxylase: AOB58_147.
* Bilirubin beta-diglucuronide => D-Urobilinogen. Bilirubin beta-diglucuronide + 2 H2O + 3 Reduced acceptor <=> D-Urobilinogen + 2 D-Glucuronate + 3 Acceptor (R04979, EC 3.2.1.31). Catalysed by beta-glucuronidase: AOB58_2260.
* Heme => Heme O. Heme + H2O + trans,trans-Farnesyl diphosphate <=> Heme O + Diphosphate (R07411, EC 2.5.1.141). Catalysed by heme o synthase: AOB58_884.
* Heme O => Heme A. Heme O + H2O + 2 Acceptor <=> Heme A + 2 Reduced acceptor (R07412, EC 1.17.99.9). Catalysed by heme a synthase: AOB58_886.
* Heme => 5-Oxo-delta-bilirubin + Fe2+. Heme + 5 Reduced acceptor + 4 Oxygen <=> 5-Oxo-delta-bilirubin + Fe2+ + Formaldehyde + 5 Acceptor + 4 H2O (R10468, EC 1.14.99.48). Catalysed by heme oxygenase (staphylobilin-producing): AOB58_2571.
